Organism: Tripterygium wilfordii
Source: MapMan bin assignment (PLAZA 5.0)

Genes assigned to this bin (3):
- TWI34G0704
- TWI73G0887
- TWI75G0786

MapMan bin: External stimuli response > light > red/far red light > substrate adaptor of phytochrome signalling SCF ubiquitin ligase (AFR)
Identifier: 26.1.1.5
Parent bin: External stimuli response > light > red/far red light
